One subsystem of EMBL GEMs Herbidospora sakaeratensis NBRC 102641, a genome-scale metabolic model of Herbidospora sakaeratensis NBRC 102641: 127 reactions and 140 genes.
The model file names no subsystems; reactions are grouped by the subsystem or pathway that their identifiers have in BiGG, VMH, KEGG or MetaCyc, so a group may be only a fragment of its pathway.

- Chorismate + L-Glutamine -> 4-amino-4-deoxychorismate + L-Glutamate in the cytosol. 4-amino-4-deoxychorismate synthase (EC 2.6.1.85), encoded by WP_062339635.1 or (WP_062339635.1 and WP_083977630.1).
- 4-amino-4-deoxychorismate -> 4-Aminobenzoate + H+ + Pyruvate in the cytosol. 4-aminobenzoate synthase (EC 4.1.3.38), encoded by WP_062339635.1 or WP_083977157.1.
- 4-Aminobenzoate + 6-hydroxymethyl-dihydropterin pyrophosphate -> Dihydropteroate + Diphosphate in the cytosol. Dihydropteroate synthase (EC 2.5.1.15), encoded by WP_062331228.1 or WP_062336908.1.
- ATP + Dihydropteroate + L-Glutamate -> ADP + 7,8-Dihydrofolate + H+ + Phosphate in the cytosol. Dihydrofolate synthase (EC 6.3.2.17), encoded by WP_062335205.1 or WP_062340070.1 or WP_083976435.1.
- 7,8-Dihydrofolate + H+ + NADPH <-> NADP+ + 5,6,7,8-Tetrahydrofolate in the cytosol. Dihydrofolate reductase (EC 1.5.1.3), encoded by WP_062335483.1.
- Glyceraldehyde 3-phosphate + H+ + Pyruvate -> CO2 + 1-deoxy-D-xylulose 5-phosphate in the cytosol. 1-deoxy-D-xylulose 5-phosphate synthase (EC 2.2.1.7), encoded by WP_062334061.1.
- 1-deoxy-D-xylulose 5-phosphate + H+ + NADPH -> 2-C-methyl-D-erythritol 4-phosphate + NADP+ in the cytosol. 1-deoxy-D-xylulose reductoisomerase (EC 1.1.1.267), encoded by WP_083977403.1.
- 2-C-methyl-D-erythritol 4-phosphate + CTP + H+ -> 4-(cytidine 5'-diphospho)-2-C-methyl-D-erythritol + Diphosphate in the cytosol. 2-C-methyl-D-erythritol 4-phosphate cytidylyltransferase (EC 2.7.7.60), encoded by WP_062335344.1.
- 4-(cytidine 5'-diphospho)-2-C-methyl-D-erythritol + ATP -> 2-phospho-4-(cytidine 5'-diphospho)-2-C-methyl-D-erythritol + ADP + H+ in the cytosol. 4-(cytidine 5'-diphospho)-2-C-methyl-D-erythritol kinase (EC 2.7.1.148), encoded by WP_062339121.1.
- 2-phospho-4-(cytidine 5'-diphospho)-2-C-methyl-D-erythritol -> 2-C-methyl-D-erythritol 2,4-cyclodiphosphate + CMP in the cytosol. 2-C-methyl-D-erythritol 2,4-cyclodiphosphate synthase (EC 4.6.1.12), encoded by WP_062337924.1.
- 2-C-methyl-D-erythritol 2,4-cyclodiphosphate + NADH -> 1-hydroxy-2-methyl-2-(E)-butenyl 4-diphosphate + H2O + NAD+ in the cytosol. 2C-methyl-D-erythritol 2,4 cyclodiphosphate dehydratase, encoded by WP_062340816.1.
- H+ + 1-hydroxy-2-methyl-2-(E)-butenyl 4-diphosphate + NADH -> Dimethylallyl diphosphate + H2O + NAD+ in the cytosol. 1-hydroxy-2-methyl-2-(E)-butenyl 4-diphosphate reductase (dmpp) (EC 1.17.1.2), encoded by WP_030450235.1 or WP_062338988.1.
- Dimethylallyl diphosphate + Isopentenyl diphosphate -> Geranyl diphosphate + Diphosphate in the cytosol. Dimethylallyltranstransferase (EC 2.5.1.1), encoded by WP_062331879.1 or WP_062342597.1.
- Geranyl diphosphate + Isopentenyl diphosphate -> Farnesyl diphosphate + Diphosphate in the cytosol. Geranyltranstransferase (EC 2.5.1.10), encoded by WP_062338964.1 or WP_062342597.1.
- Farnesyl diphosphate + 5 Isopentenyl diphosphate -> All-trans-Octaprenyl diphosphate + 5 Diphosphate in the cytosol. Octaprenyl pyrophosphate synthase (EC 2.5.1.90), no gene assigned.
- 1,4-Dihydroxy-2-naphthoate + All-trans-Octaprenyl diphosphate -> 2-Demethylmenaquinone 8 + CO2 + H+ + Diphosphate in the cytosol. 1,4-dihydroxy-2-naphthoate octaprenyltransferase, encoded by WP_062340743.1.
- 2-Demethylmenaquinone 8 + S-Adenosyl-L-methionine -> S-Adenosyl-L-homocysteine + H+ + Menaquinone 8 in the cytosol. S-adenosylmethione:2-demethylmenaquinone methyltransferase, encoded by WP_062330225.1 or WP_062339332.1 or WP_062339758.1 or WP_062341112.1.
- Isopentenyl diphosphate <-> Dimethylallyl diphosphate in the cytosol. Isopentenyl-diphosphate D-isomerase (EC 5.3.3.2), encoded by WP_062340933.1.
- H+ + 1-hydroxy-2-methyl-2-(E)-butenyl 4-diphosphate + NADH -> H2O + Isopentenyl diphosphate + NAD+ in the cytosol. 1-hydroxy-2-methyl-2-(E)-butenyl 4-diphosphate reductase (ipdp) (EC 1.17.1.2), encoded by WP_030450235.1 or WP_062338988.1.
- 1-deoxy-D-xylulose 5-phosphate + NAD+ + O-Phospho-4-hydroxy-L-threonine -> CO2 + H+ + 2 H2O + NADH + Pyridoxine 5'-phosphate + Phosphate in the cytosol. Pyridoxine 5'-phosphate synthase, no gene assigned.
- O2 + Pyridoxine 5'-phosphate -> Hydrogen peroxide + Pyridoxal 5'-phosphate in the cytosol. Pyridoxine 5'-phosphate oxidase (EC 1.4.3.5), encoded by WP_062337866.1.
- L-Alanine + Pyridoxal 5'-phosphate -> Pyridoxamine 5'-phosphate + Pyruvate in the cytosol. Alanine transaminase, no gene assigned.
- H2O + Pyridoxamine 5'-phosphate -> Phosphate + Pyridoxamine in the cytosol. Hypothetical enyme (EC 3.1.3.74), encoded by WP_062330862.1.
- H2O + O2 + Pyridoxamine 5'-phosphate -> Hydrogen peroxide + Ammonium + Pyridoxal 5'-phosphate in the cytosol. Pyridoxamine 5'-phosphate oxidase (EC 1.4.3.5), encoded by WP_062337866.1.
- H2O + Pyridoxal 5'-phosphate -> Phosphate + Pyridoxal in the cytosol. Pyridoxal 5-phosphate phosphatase (EC 3.1.3.74), encoded by WP_062330862.1 or WP_062341808.1.
- ATP + Pyridoxal -> ADP + H+ + Pyridoxal 5'-phosphate in the cytosol. Pyridoxal kinase (EC 2.7.1.35), no gene assigned.
- H2O + Pyridoxine 5'-phosphate -> Phosphate + Pyridoxine in the cytosol. Pyridoxine 5-phosphate phosphatase (EC 3.1.3.74), encoded by WP_062330862.1.
- ATP + L-Cysteine + 1-deoxy-D-xylulose 5-phosphate + L-Tyrosine -> 4-Methyl-5-(2-phosphoethyl)-thiazole + L-Alanine + AMP + CO2 + H+ + H2O + Diphosphate + 4-Hydroxy-benzyl alcohol in the cytosol. Thiazole phosphate synthesis, encoded by WP_062342560.1 or WP_062342567.1 or (WP_062337378.1 and WP_062342540.1).
- 2-Methyl-4-amino-5-hydroxymethylpyrimidine diphosphate + 4-Methyl-5-(2-phosphoethyl)-thiazole + H+ -> Diphosphate + Thiamin monophosphate in the cytosol. Thiamine-phosphate diphosphorylase (EC 2.5.1.3), encoded by WP_062341437.1 or WP_062342573.1.
- ATP + Thiamin monophosphate -> ADP + Thiamine diphosphate in the cytosol. Thiamine-phosphate kinase (EC 2.7.4.16), encoded by WP_062332996.1 or WP_062341435.1.
- 2-Oxoglutarate + H+ + Thiamine diphosphate -> CO2 + Succinate semialdehyde-thiamin diphosphate anion in the cytosol. 2-oxoglutarate decarboxylase (EC 4.1.1.71), encoded by WP_062332274.1.
- Isochorismate + Succinate semialdehyde-thiamin diphosphate anion -> 2-Succinyl-6-hydroxy-2,4-cyclohexadiene-1-carboxylate + Pyruvate + Thiamine diphosphate in the cytosol. 2-succinyl-6-hydroxy-2,4-cyclohexadiene 1-carboxylate synthase, encoded by WP_062332274.1.
- 2-Succinyl-6-hydroxy-2,4-cyclohexadiene-1-carboxylate -> H2O + O-Succinylbenzoate in the cytosol. O-succinylbenzoate-CoA synthase (EC 4.2.1.113), encoded by WP_062332679.1 or WP_083976184.1.
- ATP + CoA + O-Succinylbenzoate -> AMP + Diphosphate + O-Succinylbenzoyl-CoA in the cytosol. O-succinylbenzoate-CoA ligase (EC 6.2.1.26), encoded by WP_062332268.1 or WP_062340611.1.
- O-Succinylbenzoyl-CoA -> CoA + 1,4-Dihydroxy-2-naphthoate in the cytosol. Naphthoate synthase (EC 4.1.3.36), encoded by WP_062338771.1.
- H2O + Thiamine diphosphate -> H+ + Phosphate + Thiamin monophosphate in the cytosol. Thiamin pyrophosphatase (EC 3.6.1.15), encoded by WP_062340454.1.
- 2 H2O + Thiamine diphosphate -> H+ + 2 Phosphate + Thiamin in the cytosol. Acidphosphatase (EC 3.1.3.2), encoded by WP_062335397.1.
- ATP + Thiamin -> ADP + H+ + Thiamin monophosphate in the cytosol. Thiamine kinase (EC 2.7.1.89), encoded by WP_083977162.1.
- ATP + L-Glutamate + TRNA (Glu) -> AMP + L-Glutamyl-tRNA(Glu) + Diphosphate in the cytosol. Glutamyl-tRNA synthetase (EC 6.1.1.24), encoded by WP_083977567.1.
- L-Glutamyl-tRNA(Glu) + H+ + NADPH -> L-Glutamate 1-semialdehyde + NADP+ + TRNA (Glu) in the cytosol. Glutamyl-tRNA reductase (EC 1.2.1.70), encoded by WP_062340554.1.
- L-Glutamate 1-semialdehyde <-> 5-Amino-4-oxopentanoate in the cytosol. Glutamate-1-semialdehyde aminotransferase (EC 5.4.3.8), encoded by WP_062333588.1 or WP_062340265.1 or WP_062340648.1.
- 2 5-Amino-4-oxopentanoate -> H+ + 2 H2O + Porphobilinogen in the cytosol. Porphobilinogen synthase (EC 4.2.1.24), encoded by WP_062340555.1.
- H2O + 4 Porphobilinogen -> Hydroxymethylbilane + 4 Ammonium in the cytosol. Hydroxymethylbilane synthase (EC 4.3.1.8), encoded by WP_062340646.1.
- Hydroxymethylbilane -> H2O + Uroporphyrinogen III in the cytosol. Uroporphyrinogen-III synthase (EC 4.2.1.75), encoded by WP_062340647.1.
- 2 S-Adenosyl-L-methionine + Uroporphyrinogen III -> 2 S-Adenosyl-L-homocysteine + Dihydrosirohydrochlorin + H+ in the cytosol. Uroporphyrinogen methyltransferase (EC 2.1.1.107), encoded by WP_062342283.1.
- Dihydrosirohydrochlorin + NAD+ -> H+ + NADH + Sirohydrochlorin in the cytosol. Sirohydrochlorin dehydrogenase (NAD) (EC 1.3.1.76), encoded by WP_062342283.1.
- Fe2+ + Sirohydrochlorin -> 3 H+ + Siroheme in the cytosol. Sirohydrochlorin ferrochelatase (EC 4.99.1.4), encoded by WP_062342283.1.
- Dihydrosirohydrochlorin + NAD+ -> H+ + NADH + Sirohydrochlorin 2 in the cytosol. SHCHD3, encoded by WP_062342283.1.
- 4 H+ + Uroporphyrinogen III -> 4 CO2 + Coproporphyrinogen III in the cytosol. Uroporphyrinogen decarboxylase (uroporphyrinogen III) (EC 4.1.1.37), encoded by WP_083976270.1.
- Coproporphyrinogen III + 2 H+ + O2 -> 2 CO2 + 2 H2O + Protoporphyrinogen IX in the cytosol. Coproporphyrinogen oxidase (O2 required) (EC 1.3.3.3), encoded by WP_062330910.1 or WP_062340134.1.
- 1.5 O2 + Protoporphyrinogen IX -> 3 H2O + Protoporphyrin in the cytosol. Protoporphyrinogen oxidase (aerobic) (EC 1.3.3.4), encoded by WP_062334016.1 or WP_062335804.1.
- Fe2+ + Protoporphyrin -> 2 H+ + Protoheme in the cytosol. Ferrochelatase (EC 4.99.1.1), encoded by WP_062334163.1.
- L-Glutamate + 2-Oxo-3-hydroxy-4-phosphobutanoate <-> 2-Oxoglutarate + O-Phospho-4-hydroxy-L-threonine in the cytosol. O-Phospho-4-hydroxy-L-threonine:2-oxoglutarate aminotransferase (EC 2.6.1.52), encoded by WP_062337870.1.
- H2O + O-Phospho-4-hydroxy-L-threonine -> 4-Hydroxy-L-threonine + Phosphate in the cytosol. 4-Hydroxy-L-threonine synthase (EC 4.2.3.1), encoded by WP_083975064.1.
- L-Aspartate + H+ -> Beta-Alanine + CO2 in the cytosol. Aspartate 1-decarboxylase (EC 4.1.1.15), encoded by WP_062336936.1.
- Beta-Alanine + ATP + (R)-Pantoate -> AMP + H+ + (R)-Pantothenate + Diphosphate in the cytosol. Pantothenate synthase (EC 6.3.2.1), encoded by WP_062336932.1.
- ATP + (R)-Pantothenate -> D-4'-Phosphopantothenate + ADP + H+ in the cytosol. Pantothenate kinase (EC 2.7.1.33), encoded by WP_062336940.1 or WP_083976833.1.
- D-4'-Phosphopantothenate + CTP + L-Cysteine -> N-((R)-4-Phosphopantothenoyl)-L-cysteine + CMP + H+ + Diphosphate in the cytosol. Phosphopantothenate-cysteine ligase (EC 6.3.2.5), encoded by WP_062339006.1 or WP_062342649.1 or WP_062343164.1.
- N-((R)-4-Phosphopantothenoyl)-L-cysteine + H+ -> CO2 + Pantetheine 4'-phosphate in the cytosol. Phosphopantothenoylcysteine decarboxylase (EC 4.1.1.36), encoded by WP_062339006.1 or WP_062342649.1 or WP_062343164.1.
- ATP + H+ + Pantetheine 4'-phosphate -> Dephospho-CoA + Diphosphate in the cytosol. Pantetheine-phosphate adenylyltransferase (EC 2.7.7.3), encoded by WP_030456609.1.
- ATP + Dephospho-CoA -> ADP + CoA + H+ in the cytosol. Dephospho-CoA kinase (EC 2.7.1.24), encoded by WP_083976118.1.
- L-Aspartate + Fumarate -> H+ + Iminoaspartate + Succinate in the cytosol. L-aspartate oxidase (EC 1.5.99), encoded by WP_062336938.1.
- Dihydroxyacetone phosphate + Iminoaspartate -> 2 H2O + Phosphate + Quinolinate in the cytosol. Quinolinate synthase (EC 2.5.1.72), encoded by WP_062342583.1.
- 2 H+ + 5-Phospho-alpha-D-ribose 1-diphosphate + Quinolinate -> CO2 + Nicotinate D-ribonucleotide + Diphosphate in the cytosol. Nicotinate-nucleotide diphosphorylase (carboxylating) (EC 2.4.2.19), no gene assigned.
- L-Cysteine + Dethiobiotin -> L-Alanine + Biotin + 2 H+ in the cytosol. Biotin synthase (ala-L producing), encoded by WP_062342028.1.
- Dethiobiotin + 2 Sulfur <-> Biotin + Hydrogen sulfide in the cytosol. Biotin synthase (EC 2.8.1.6), encoded by WP_062342028.1.
- ATP + Cobinamide + H+ <-> Adenosyl cobinamide + Inorganic triphosphate in the cytosol. Cobinamide adenyltransferase (EC 2.5.1.17), encoded by WP_062340258.1.
- ATP + Cob(I)alamin + H+ <-> Adenosylcobalamin + Inorganic triphosphate in the cytosol. Cob(I)alamin adenosyltransferase (EC 2.5.1.17), encoded by WP_062340258.1.
- ATP + Cobinamide + H2O -> Adenosyl cobinamide + Phosphate + Diphosphate in the cytosol. Cobinamide adenyltransferase, no gene assigned.
- ATP + Cob(I)alamin + H2O -> Adenosylcobalamin + Phosphate + Diphosphate in the cytosol. Cob(I)alamin adenosyltransferase (EC 2.5.1.17), no gene assigned.
- GTP + H2O -> Cyclic pyranopterin monophosphate + Diphosphate in the cytosol. Cyclic pyranopterin monophosphate synthase (EC 4.1.99.18), encoded by (WP_062337139.1 and WP_062338861.1) or (WP_062338861.1 and WP_062340322.1).
- Cyclic pyranopterin monophosphate + Cu2+ + 2 MoaD Protein with thiocarboxylate -> 5 H+ + 2 MoaD Protein with carboxylate + Molybdopterin in the cytosol. Molybdopterin synthase, no gene assigned.
- ATP + H+ + MoaD Protein with carboxylate -> MoaD Protein with bound AMP + Diphosphate in the cytosol. Molybdopterin synthase sulfurylase, encoded by WP_062334098.1 or WP_062337230.1.
- IscS with bound sulfur + MoaD Protein with bound AMP + NADH -> AMP + IscS sulfur acceptor protein + MoaD Protein with thiocarboxylate + NAD+ in the cytosol. MoaD sulfuration (nadh, assumed), no gene assigned.
- L-Cysteine + IscS sulfur acceptor protein -> L-Alanine + IscS with bound sulfur in the cytosol. ISC Cysteine desulfuration, encoded by WP_062330466.1 or WP_083977692.1.
- ATP + H+ + Molybdopterin -> Adenylated molybdopterin + Diphosphate in the cytosol. Molybdopterin adenylyltransferase (EC 2.7.7.75), encoded by WP_083976964.1.
- Molybdenum cofactor + Adenylated molybdopterin -> AMP + Bis-molybdenum cofactor + Cu2+ in the cytosol. Bis-molybdenum cofactor synthase, encoded by WP_062338860.1.
- Bis-molybdenum cofactor + GTP + H+ -> Bis-molybdopterin mono-guanine dinucleotide + Diphosphate in the cytosol. Bis-molybdopterin guanine dinucleotide synthase (single GDP), encoded by WP_062337542.1.
- Bis-molybdopterin mono-guanine dinucleotide + GTP + H+ -> Bis-molybdopterin guanine dinucleotide + Diphosphate in the cytosol. Bis-molybdopterin guanine dinucleotide synthase, encoded by WP_062337542.1.
- 2 H+ + Molybdate + Adenylated molybdopterin -> AMP + Cu2+ + H2O + Molybdenum cofactor in the cytosol. Molybdenum cofactor synthase, encoded by WP_062338860.1.
- D-Ribulose 5-phosphate -> 3,4-dihydroxy-2-butanone 4-phosphate + Formate + H+ in the cytosol. 3,4-Dihydroxy-2-butanone-4-phosphate synthase (EC 4.1.99.12), encoded by WP_062337244.1.
- 4-(1-D-Ribitylamino)-5-aminouracil + 3,4-dihydroxy-2-butanone 4-phosphate -> 6,7-Dimethyl-8-(1-D-ribityl)lumazine + 2 H2O + Phosphate in the cytosol. Riboflavin synthase (EC 2.5.1.78), encoded by WP_062342672.1 and WP_062342678.1.
- 2 6,7-Dimethyl-8-(1-D-ribityl)lumazine -> 4-(1-D-Ribitylamino)-5-aminouracil + Riboflavin in the cytosol. Riboflavin synthase (EC 2.5.1.9), encoded by WP_062342672.1 and WP_062342678.1.
- ATP + Riboflavin -> ADP + FMN + H+ in the cytosol. Riboflavin kinase (EC 2.7.1.26), encoded by WP_062338827.1 or WP_062340850.1.
- ATP + FMN + H+ -> FAD + Diphosphate in the cytosol. FMN adenylyltransferase (EC 2.7.7.2), encoded by WP_062340850.1.
- FMN + H+ + NADH -> Reduced FMN + NAD+ in the cytosol. FMN reductase (EC 1.5.1.42), encoded by WP_062331801.1 or WP_062342625.1 or WP_083975963.1.
- FMN + H+ + NADPH -> Reduced FMN + NADP+ in the cytosol. FMN reductase (EC 1.5.1.39), encoded by WP_062331801.1 or WP_062342625.1.
- ATP + 1-deoxy-D-xylulose -> ADP + 1-deoxy-D-xylulose 5-phosphate + H+ in the cytosol. 1-Deoxy-D-xylulose kinase (EC 2.7.1), encoded by WP_062338201.1 or WP_062341076.1.
- D-Erythrose 4-phosphate + H2O + NAD+ <-> 4-Phospho-D-erythronate + 2 H+ + NADH in the cytosol. Erythrose 4-phosphate dehydrogenase (EC 1.2.1.72), no gene assigned.
- 4-Phospho-D-erythronate + NAD+ <-> H+ + NADH + 2-Oxo-3-hydroxy-4-phosphobutanoate in the cytosol. Erythronate 4-phosphate (4per) dehydrogenase (EC 1.1.1.290), no gene assigned.
- FAD + H+ + NADH -> FADH2 + NAD+ in the cytosol. FAD reductase (EC 1.5.1.45), encoded by WP_062333222.1.
- Oxidized glutathione + H+ + NADPH <-> 2 Reduced glutathione + NADP+ in the cytosol. Glutathione oxidoreductase (EC 1.8.1.7), no gene assigned.
- Formaldehyde + Reduced glutathione <-> Hydroxymethylglutathione in the cytosol. Formaldehyde glutathione ligase (spontaneous) (EC 4.4.1.22), spontaneous (no gene).
- Hydroxymethylglutathione + NAD+ <-> S-Formylglutathione + H+ + NADH in the cytosol. Formaldehyde dehydrogenase (EC 1.1.1, 1.1.1.284), encoded by WP_062342104.1 or WP_083976197.1.
- S-Formylglutathione + H2O -> Formate + Reduced glutathione + H+ in the cytosol. S-Formylglutathione hydralase (EC 3.1.2.12), encoded by WP_063817830.1.
- GTP + H2O -> 2-Amino-4-hydroxy-6-(erythro-1,2,3-trihydroxypropyl)dihydropteridine triphosphate + Formate + H+ in the cytosol. GTP cyclohydrolase I (EC 3.5.4.16), encoded by WP_062336906.1.
- 2-Amino-4-hydroxy-6-(erythro-1,2,3-trihydroxypropyl)dihydropteridine triphosphate + H2O -> Dihydroneopterin monophosphate + H+ + Diphosphate in the cytosol. Dihydroneopterin triphosphate pyrophosphatase (EC 3.6.1.67), encoded by WP_062330722.1 or WP_062332050.1 or WP_062338999.1 or WP_062340158.1 or WP_062341344.1 or WP_062341678.1.
- Dihydroneopterin monophosphate + H2O -> Dihydroneopterin + Phosphate in the cytosol. Dihydroneopterin monophosphate dephosphorylase (EC 3.6.1.-), encoded by WP_062332050.1 or WP_062341678.1 or WP_062342491.1.
- Dihydroneopterin <-> 6-hydroxymethyl dihydropterin + Glycolaldehyde in the cytosol. Dihydroneopterin aldolase reversible (EC 4.1.2.25), encoded by WP_062336911.1.
- 6-hydroxymethyl dihydropterin + ATP -> 6-hydroxymethyl-dihydropterin pyrophosphate + AMP + H+ in the cytosol. 6-hydroxymethyl-dihydropterin pyrophosphokinase (EC 2.7.6.3), no gene assigned.
- GTP + 3 H2O -> 2,5-Diamino-6-(ribosylamino)-4-(3H)-pyrimidinone 5'-phosphate + Formate + 2 H+ + Diphosphate in the cytosol. GTP cyclohydrolase II (25drapp) (EC 3.5.4.25), no gene assigned.
- 2,5-Diamino-6-(ribosylamino)-4-(3H)-pyrimidinone 5'-phosphate + H+ + H2O -> 5-Amino-6-(5'-phosphoribosylamino)uracil + Ammonium in the cytosol. Diaminohydroxyphosphoribosylaminopryrimidine deaminase (25drapp) (EC 3.5.4.26), encoded by WP_083977772.1.
- 5-Amino-6-(5'-phosphoribosylamino)uracil + H+ + NADPH -> 5-Amino-6-(5'-phosphoribitylamino)uracil + NADP+ in the cytosol. 5-amino-6-(5-phosphoribosylamino)uracil reductase (EC 1.1.1.193), encoded by WP_083976391.1 or WP_083977772.1.
- 5-Amino-6-(5'-phosphoribitylamino)uracil + H2O -> 4-(1-D-Ribitylamino)-5-aminouracil + Phosphate in the cytosol. Pyrimidine phosphatase (EC 3.1.3.-), no gene assigned.
- ATP + GTP -> AMP + Guanosine 3'-diphosphate 5'-triphosphate + H+ in the cytosol. GTP diphosphokinase (EC 2.7.6.5), encoded by WP_062339831.1.
- Guanosine 3'-diphosphate 5'-triphosphate + H2O -> GTP + Diphosphate in the cytosol. Guanosine 3'-diphosphate 5'-triphosphate 3'-diphosphatase (EC 3.1.7.2), encoded by WP_062338915.1.
- Guanosine 3'-diphosphate 5'-triphosphate + H2O -> H+ + Phosphate + Guanosine 3',5'-bis(diphosphate) in the cytosol. Guanosine-5'-triphosphate,3'-diphosphate diphosphatase (EC 3.6.1.40), encoded by WP_062338919.1.
- H2O + Guanosine 3',5'-bis(diphosphate) -> GDP + Diphosphate in the cytosol. Guanosine-3',5'-bis(diphosphate) 3'-diphosphatase (EC 3.1.7.2), encoded by WP_062338915.1.
- 4-Methyl-5-(2-hydroxyethyl)-thiazole + ATP -> 4-Methyl-5-(2-phosphoethyl)-thiazole + ADP + H+ in the cytosol. Hydroxyethylthiazole kinase (EC 2.7.1.50), no gene assigned.
- 4-Amino-5-hydroxymethyl-2-methylpyrimidine + ATP -> 4-Amino-2-methyl-5-phosphomethylpyrimidine + ADP + H+ in the cytosol. Hydroxymethylpyrimidine kinase (ATP) (EC 2.7.1.49), encoded by WP_062341437.1.
- 4-Amino-2-methyl-5-phosphomethylpyrimidine + ATP -> 2-Methyl-4-amino-5-hydroxymethylpyrimidine diphosphate + ADP in the cytosol. Phosphomethylpyrimidine kinase (EC 2.7.4.7), encoded by WP_062341437.1.
- 2-Methyl-4-amino-5-hydroxymethylpyrimidine diphosphate + H2O -> 4-Amino-2-methyl-5-phosphomethylpyrimidine + H+ + Phosphate in the cytosol. 2-Methyl-4-amino-5-hydroxymethylpyrimidine diphosphatase, encoded by WP_062340454.1 or WP_062341808.1.
- Chorismate <-> Isochorismate in the cytosol. Isochorismate synthase (EC 5.4.4.2), encoded by WP_062333109.1 or WP_062338774.1.
- H2O + Isochorismate -> 2,3-Dihydro-2,3-dihydroxybenzoate + Pyruvate in the cytosol. Isochorismatase (EC 3.3.2.1), encoded by WP_062341483.1.
- 2,3-Dihydro-2,3-dihydroxybenzoate + NAD+ <-> 2,3-Dihydroxybenzoate + H+ + NADH in the cytosol. 2,3-dihydro-2,3-dihydroxybenzoate dehydrogenase (EC 1.3.1.28), encoded by WP_062330107.1 or WP_062341484.1 or WP_062341573.1.
- 2,3-Dihydroxybenzoate + ATP + H+ -> (2,3-Dihydroxybenzoyl)adenylate + Diphosphate in the cytosol. 2,3-dihydroxybenzoate adenylate synthase (EC 2.7.7.58), encoded by WP_062341487.1.
- 3 (2,3-Dihydroxybenzoyl)adenylate + 3 L-seryl-AMP -> 6 AMP + Enterochelin + 9 H+ in the cytosol. Enterochelin synthase, encoded by WP_062339990.1 or WP_062342614.1.
- 3-Methyl-2-oxobutanoate + H2O + 5,10-Methylenetetrahydrofolate -> 2-Dehydropantoate + 5,6,7,8-Tetrahydrofolate in the cytosol. 3-methyl-2-oxobutanoate hydroxymethyltransferase (EC 2.1.2.11), encoded by WP_062339948.1.
- 2-Dehydropantoate + H+ + NADPH -> NADP+ + (R)-Pantoate in the cytosol. 2-dehydropantoate 2-reductase (EC 1.1.1.169), encoded by WP_062333192.1 or WP_062337023.1 or WP_062341525.1.
- H2O + NAD+ -> AMP + 2 H+ + NMN in the cytosol. NAD diphosphatase (EC 3.6.1.9), encoded by WP_062342188.1 or WP_083976982.1.
- ATP + H+ + NMN -> NAD+ + Diphosphate in the cytosol. Nicotinamide-nucleotide adenylyltransferase (EC 2.7.7.18), encoded by WP_062330360.1 or WP_062339062.1.
- ATP + NAD+ -> ADP + H+ + NADP+ in the cytosol. NAD kinase (EC 2.7.1.23), encoded by WP_062336411.1 or WP_062340412.1 or WP_062341866.1.
- H2O + NAD+ -> ADPribose + H+ + Nicotinamide in the cytosol. NAD nucleosidase (EC 3.5.1.-), no gene assigned.
- H2O + Nicotinamide -> Nicotinate + Ammonium in the cytosol. Nicotinamidase (EC 3.5.1.19), encoded by WP_062335919.1 or WP_062336632.1 or WP_062341276.1.
- ATP + Deamino-NAD+ + Ammonium -> AMP + H+ + NAD+ + Diphosphate in the cytosol. NAD synthase (nh3) (EC 6.3.1.5), encoded by WP_062339941.1.
- ATP + N Ribosylnicotinamide C11H15N2O5 -> ADP + H+ + NMN in the cytosol. Ribosylnicotinamide kinase (EC 2.7.1.22), encoded by WP_062330360.1 or WP_062340168.1.
- ATP + H+ + L-Serine <-> Diphosphate + L-seryl-AMP in the cytosol. (L-seryl)adenylate synthase, encoded by WP_062331089.1.

Genes: WP_062340454.1, WP_062341808.1, WP_083975064.1, WP_062339635.1, WP_083977157.1, WP_083977630.1, WP_062330225.1, WP_062339332.1, WP_062339758.1, WP_062341112.1, WP_083976391.1, WP_083977772.1, WP_062336936.1, WP_062336938.1, WP_062338860.1, WP_062337542.1, WP_062342028.1, WP_062340258.1, WP_062339121.1, WP_062337139.1, WP_062338861.1, WP_062340322.1, WP_062330910.1, WP_062340134.1, WP_062337244.1, WP_062330107.1, WP_062341484.1, WP_062341573.1, WP_062341487.1, WP_062335483.1, WP_062335205.1, WP_062340070.1, WP_083976435.1, WP_062340743.1, WP_062336911.1, WP_062331228.1, WP_062336908.1, WP_062331879.1, WP_062342597.1, WP_030450235.1, WP_062338988.1, WP_062332050.1, WP_062341678.1, WP_062342491.1, WP_062330722.1, WP_062338999.1, WP_062340158.1, WP_062341344.1, WP_083976118.1, WP_062333192.1, WP_062337023.1, WP_062341525.1, WP_083977403.1, WP_062334061.1, WP_062338201.1, WP_062341076.1, WP_062339990.1, WP_062342614.1, WP_062333222.1, WP_062342104.1, WP_083976197.1, WP_062334163.1, WP_062340850.1, WP_062331801.1, WP_062342625.1, WP_083975963.1, WP_062333588.1, WP_062340265.1, WP_062340648.1, WP_062338915.1, WP_062340554.1, WP_083977567.1, WP_062338964.1, WP_062336906.1, WP_062338919.1, WP_062339831.1, WP_062340646.1, WP_062341437.1, WP_062330862.1, WP_062333109.1, WP_062338774.1, WP_062341483.1, WP_062330466.1, WP_083977692.1, WP_062340933.1, WP_062340816.1, WP_062337924.1, WP_062335344.1, WP_062339948.1, WP_083976964.1, WP_062334098.1, WP_062337230.1, WP_062342188.1, WP_083976982.1, WP_062336411.1, WP_062340412.1, WP_062341866.1, WP_062339941.1, WP_062330360.1, WP_062339062.1, WP_062335919.1, WP_062336632.1, WP_062341276.1, WP_062338771.1, WP_062337870.1, WP_062332274.1, WP_062336932.1, WP_062337866.1, WP_062336940.1, WP_083976833.1, WP_062340555.1, WP_062339006.1, WP_062342649.1, WP_062343164.1, WP_062334016.1, WP_062335804.1, WP_030456609.1, WP_062342583.1, WP_062338827.1, WP_062342672.1, WP_062342678.1, WP_062340168.1, WP_062331089.1, WP_063817830.1, WP_062342283.1, WP_062332268.1, WP_062340611.1, WP_062332679.1, WP_083976184.1, WP_062335397.1, WP_062342560.1, WP_062342567.1, WP_062337378.1, WP_062342540.1, WP_083977162.1, WP_062332996.1, WP_062341435.1, WP_062342573.1, WP_062340647.1, WP_083976270.1

Subsystem: Cofactor and Prosthetic Group Biosynthesis